# Lysine biosynthesis - Dolichospermum flos-aquae
KEGG pathway dfs00300
Organism: Dolichospermum flos-aquae (Prokaryotes > Bacteria > Cyanobacteriota > Dolichospermum)
Derived from the reference map by orthology, which does not show that the pathway is active here.
Class: Metabolism > Amino acid metabolism

## Lysine biosynthesis, DAP aminotransferase pathway, aspartate => lysine (module M00527, complete in this genome)
1) L-Aspartate => 4-Phospho-L-aspartate. ATP + L-Aspartate <=> ADP + 4-Phospho-L-aspartate (R00480, EC 2.7.2.4). Catalysed by aspartate kinase: HGD76_06995.
2) 4-Phospho-L-aspartate => L-Aspartate 4-semialdehyde. L-Aspartate 4-semialdehyde + Orthophosphate + NADP+ <=> 4-Phospho-L-aspartate + NADPH + H+ (R02291, EC 1.2.1.11). Catalysed by aspartate-semialdehyde dehydrogenase: HGD76_22445.
3) L-Aspartate 4-semialdehyde => (2S,4S)-4-Hydroxy-2,3,4,5-tetrahydrodipicolinate. L-Aspartate 4-semialdehyde + Pyruvate <=> (2S,4S)-4-Hydroxy-2,3,4,5-tetrahydrodipicolinate + H2O (R10147, EC 4.3.3.7). Catalysed by 4-hydroxy-tetrahydrodipicolinate synthase: dapA (HGD76_22440).
4) (2S,4S)-4-Hydroxy-2,3,4,5-tetrahydrodipicolinate => 2,3,4,5-Tetrahydrodipicolinate. 2,3,4,5-Tetrahydrodipicolinate + NAD+ + H2O <=> (2S,4S)-4-Hydroxy-2,3,4,5-tetrahydrodipicolinate + NADH + H+ (R04198, EC 1.17.1.8). Catalysed by 4-hydroxy-tetrahydrodipicolinate reductase: HGD76_15025. Alternatively: 2,3,4,5-Tetrahydrodipicolinate + NADP+ + H2O <=> (2S,4S)-4-Hydroxy-2,3,4,5-tetrahydrodipicolinate + NADPH + H+ (R04199, EC 1.17.1.8). Catalysed by 4-hydroxy-tetrahydrodipicolinate reductase: HGD76_15025.
5) 2,3,4,5-Tetrahydrodipicolinate <=> LL-2,6-Diaminoheptanedioate. LL-2,6-Diaminoheptanedioate + 2-Oxoglutarate <=> 2,3,4,5-Tetrahydrodipicolinate + L-Glutamate + H2O (R07613, EC 2.6.1.83). Catalysed by LL-diaminopimelate aminotransferase: HGD76_12680, HGD76_19610.
6) LL-2,6-Diaminoheptanedioate <=> meso-2,6-Diaminoheptanedioate (R02735, EC 5.1.1.7). Catalysed by diaminopimelate epimerase: HGD76_11610.
7) meso-2,6-Diaminoheptanedioate => L-Lysine. meso-2,6-Diaminoheptanedioate <=> L-Lysine + CO2 (R00451, EC 4.1.1.20). Catalysed by diaminopimelate decarboxylase: lysA (HGD76_21540).

## Further reactions
N-Succinyl-2-L-amino-6-oxoheptanedioate <=> N-Succinyl-LL-2,6-diaminoheptanedioate. N-Succinyl-LL-2,6-diaminoheptanedioate + 2-Oxoglutarate <=> N-Succinyl-2-L-amino-6-oxoheptanedioate + L-Glutamate (R04475, EC 2.6.1.17). Catalysed by acetylornithine/N-succinyldiaminopimelate aminotransferase: HGD76_05815.
meso-2,6-Diaminoheptanedioate => UDP-N-acetylmuramoyl-L-alanyl-gamma-D-glutamyl-meso-2,6-diaminopimelate. ATP + UDP-N-acetylmuramoyl-L-alanyl-D-glutamate + meso-2,6-Diaminoheptanedioate <=> ADP + Orthophosphate + UDP-N-acetylmuramoyl-L-alanyl-gamma-D-glutamyl-meso-2,6-diaminopimelate (R02788, EC 6.3.2.13). Catalysed by UDP-N-acetylmuramoyl-L-alanyl-D-glutamate--2,6-diaminopimelate ligase: HGD76_07200.
UDP-N-acetylmuramoyl-L-alanyl-gamma-D-glutamyl-meso-2,6-diaminopimelate => UDP-N-acetylmuramoyl-L-alanyl-D-glutamyl-6-carboxy-L-lysyl-D-alanyl-D-alanine. ATP + UDP-N-acetylmuramoyl-L-alanyl-gamma-D-glutamyl-meso-2,6-diaminopimelate + D-Alanyl-D-alanine <=> ADP + Orthophosphate + UDP-N-acetylmuramoyl-L-alanyl-D-glutamyl-6-carboxy-L-lysyl-D-alanyl-D-alanine (R04617, EC 6.3.2.10). Catalysed by UDP-N-acetylmuramoyl-tripeptide--D-alanyl-D-alanine ligase: HGD76_09890.
L-Homoserine <=> L-Aspartate 4-semialdehyde. L-Homoserine + NAD+ <=> L-Aspartate 4-semialdehyde + NADH + H+ (R01773, EC 1.1.1.3). Catalysed by homoserine dehydrogenase: HGD76_16365.
L-Homoserine <=> L-Aspartate 4-semialdehyde. L-Homoserine + NADP+ <=> L-Aspartate 4-semialdehyde + NADPH + H+ (R01775, EC 1.1.1.3). Catalysed by homoserine dehydrogenase: HGD76_16365.

## Compounds on the reference map, across all species
Acetyl-CoA; 2-Oxoglutarate; L-Lysine; L-Aspartate; L-Homoserine; 2-Oxoadipate; L-Aspartate 4-semialdehyde; N6-(L-1,3-Dicarboxypropyl)-L-lysine; LL-2,6-Diaminoheptanedioate; meso-2,6-Diaminoheptanedioate; L-2-Aminoadipate; (R)-2-Hydroxybutane-1,2,4-tricarboxylate; 4-Phospho-L-aspartate; L-2-Amino-6-oxoheptanedioate; 2,3,4,5-Tetrahydrodipicolinate; (Z)-But-1-ene-1,2,4-tricarboxylate; L-2-Aminoadipate 6-semialdehyde; N6-Acetyl-LL-2,6-diaminoheptanedioate; N-Succinyl-LL-2,6-diaminoheptanedioate; N-Succinyl-2-L-amino-6-oxoheptanedioate; UDP-N-acetylmuramoyl-L-alanyl-gamma-D-glutamyl-meso-2,6-diaminopimelate; UDP-N-acetylmuramoyl-L-alanyl-D-glutamyl-6-carboxy-L-lysyl-D-alanyl-D-alanine; alpha-Aminoadipoyl-S-acyl enzyme; N-Acetyl-L-2-amino-6-oxopimelate; L-2-Aminoadipate adenylate; Homoisocitrate; L-Pyrrolysine; LysW-gamma-L-alpha-aminoadipate; LysW-gamma-L-alpha-aminoadipyl 6-phosphate; LysW-gamma-L-alpha-aminoadipate 6-semialdehyde; LysW-gamma-L-lysine; (2S,4S)-4-Hydroxy-2,3,4,5-tetrahydrodipicolinate; (2R,3R)-3-Methylornithine; (2R,3R)-3-Methylornithinyl-N6-lysine; (2R,3R)-3-Methylglutamyl-5-semialdehyde-N6-lysine

## Modules complete in this genome
Lysine biosynthesis, DAP aminotransferase pathway, aspartate => lysine (M00527)

## Related pathways
Glycolysis / Gluconeogenesis; Citrate cycle (TCA cycle); Alanine, aspartate and glutamate metabolism; Glycine, serine and threonine metabolism; Lysine degradation; Peptidoglycan biosynthesis; Pyruvate metabolism
